MapMan bin: Cell wall organisation > cellulose > cellulose-hemicellulose network assembly > regulatory protein (COB)
Species: Schrenkiella parvula
Database: MapMan bin assignment (PLAZA 5.0)
Identifier: 21.1.2.2
Parent bin: Cell wall organisation > cellulose > cellulose-hemicellulose network assembly

Genes assigned to this bin (10):
Sp1g08380 Sp2g18070 Sp2g19630 Sp2g24230 Sp3g01280 Sp3g15110 Sp3g18600 Sp6g28480 Sp7g14580 Sp7g25080
